Cell cycle organisation > mitosis and meiosis > metaphase to anaphase transition > Anaphase-Promoting Complex/Cyclosome (APC/C)-dependent ubiquitination > APC/C E3 ubiquitin protein ligase complex > catalytic core subcomplex
Trochodendron aralioides, MapMan bin assignment (PLAZA 5.0)

Identifier: 13.3.3.1.1.3
Parent bin: Cell cycle organisation > mitosis and meiosis > metaphase to anaphase transition > Anaphase-Promoting Complex/Cyclosome (APC/C)-dependent ubiquitination > APC/C E3 ubiquitin protein ligase complex
Child terms with annotated genes: Cell cycle organisation > mitosis and meiosis > metaphase to anaphase transition > Anaphase-Promoting Complex/Cyclosome (APC/C)-dependent ubiquitination > APC/C E3 ubiquitin protein ligase complex > catalytic core subcomplex > scaffold component APC2 (1); Cell cycle organisation > mitosis and meiosis > metaphase to anaphase transition > Anaphase-Promoting Complex/Cyclosome (APC/C)-dependent ubiquitination > APC/C E3 ubiquitin protein ligase complex > catalytic core subcomplex > component APC10 (1)

Cell cycle organisation > mitosis and meiosis > metaphase to anaphase transition > Anaphase-Promoting Complex/Cyclosome (APC/C)-dependent ubiquitination > APC/C E3 ubiquitin protein ligase complex > catalytic core subcomplex > scaffold component APC2 (1):
TAR629G2604

Cell cycle organisation > mitosis and meiosis > metaphase to anaphase transition > Anaphase-Promoting Complex/Cyclosome (APC/C)-dependent ubiquitination > APC/C E3 ubiquitin protein ligase complex > catalytic core subcomplex > component APC10 (1):
TAR101G0001
